MapMan bin: RNA biosynthesis > transcriptional regulation > transcription factor (ARR-B)
Species: Oryza sativa ssp. indica
Database: MapMan bin assignment (PLAZA 5.0)
Identifier: 15.5.23
Parent bin: RNA biosynthesis > transcriptional regulation

Genes assigned to this bin (6):
OsR498G1018858200.01, OsR498G0204934600.01, OsR498G0305483100.01, OsR498G0102534400.01, OsR498G0611732100.01, OsR498G0203099000.01
